Phosphatidylinositol phosphate biosynthesis in Astyanax mexicanus

Class: Phospholipid metabolism. Proteins placed by automatic annotation (unreviewed entries).

Member: phosphatidylinositol-4,5-bisphosphate 3-kinase (EC 2.7.1.153). Genes: ENSAMXG00000013276.2 (W5L1G2), ENSAMXG00000019848.2 (A0A3B1K160)
  a 1,2-diacyl-sn-glycero-3-phospho-(1D-myo-inositol-4,5-bisphosphate) + ATP = a 1,2-diacyl-sn-glycero-3-phospho-(1D-myo-inositol-3,4,5-trisphosphate) + ADP + H(+) [RHEA:21292]
Member: phosphatidylinositol-4,5-bisphosphate 3-kinase (EC 2.7.1.153); phosphatidylinositol 3-kinase (EC 2.7.1.137). Genes: ENSAMXG00000013276.2 (A0A3B1KEL8)
  a 1,2-diacyl-sn-glycero-3-phospho-(1D-myo-inositol-4,5-bisphosphate) + ATP = a 1,2-diacyl-sn-glycero-3-phospho-(1D-myo-inositol-3,4,5-trisphosphate) + ADP + H(+) [RHEA:21292]
  a 1,2-diacyl-sn-glycero-3-phospho-(1D-myo-inositol) + ATP = a 1,2-diacyl-sn-glycero-3-phospho-(1D-myo-inositol-3-phosphate) + ADP + H(+) [RHEA:12709]
  1-octadecanoyl-2-(5Z,8Z,11Z,14Z)-eicosatetraenoyl-sn-glycero-3-phospho-1D-myo-inositol 4,5-bisphosphate + ATP = 1-octadecanoyl-2-(5Z,8Z,11Z,14Z-eicosatetraenoyl)-sn-glycero-3-phospho-(1D-myo-inositol 3,4,5-triphosphate) + ADP + H(+) [RHEA:43396]
Member: phosphatidylinositol-4,5-bisphosphate 3-kinase (EC 2.7.1.153); non-specific serine/threonine protein kinase (EC 2.7.11.1); phosphatidylinositol 3-kinase (EC 2.7.1.137); phosphatidylinositol-4-phosphate 3-kinase (EC 2.7.1.154). Genes: ENSAMXG00000004209.2 (W5K9N9)
  a 1,2-diacyl-sn-glycero-3-phospho-(1D-myo-inositol-4,5-bisphosphate) + ATP = a 1,2-diacyl-sn-glycero-3-phospho-(1D-myo-inositol-3,4,5-trisphosphate) + ADP + H(+) [RHEA:21292]
  L-seryl-[protein] + ATP = O-phospho-L-seryl-[protein] + ADP + H(+) [RHEA:17989]
  a 1,2-diacyl-sn-glycero-3-phospho-(1D-myo-inositol) + ATP = a 1,2-diacyl-sn-glycero-3-phospho-(1D-myo-inositol-3-phosphate) + ADP + H(+) [RHEA:12709]
  a 1,2-diacyl-sn-glycero-3-phospho-(1D-myo-inositol 4-phosphate) + ATP = a 1,2-diacyl-sn-glycero-3-phospho-(1D-myo-inositol-3,4-bisphosphate) + ADP + H(+) [RHEA:18373]
Member: phosphatidylinositol-4,5-bisphosphate 3-kinase (EC 2.7.1.153); non-specific serine/threonine protein kinase (EC 2.7.11.1); phosphatidylinositol 3-kinase (EC 2.7.1.137). Genes: ENSAMXG00000019848.2 (W5LKU0), ENSAMXG00000009771.2 (A0A3B1K528)
  a 1,2-diacyl-sn-glycero-3-phospho-(1D-myo-inositol-4,5-bisphosphate) + ATP = a 1,2-diacyl-sn-glycero-3-phospho-(1D-myo-inositol-3,4,5-trisphosphate) + ADP + H(+) [RHEA:21292]
  L-seryl-[protein] + ATP = O-phospho-L-seryl-[protein] + ADP + H(+) [RHEA:17989]
  a 1,2-diacyl-sn-glycero-3-phospho-(1D-myo-inositol) + ATP = a 1,2-diacyl-sn-glycero-3-phospho-(1D-myo-inositol-3-phosphate) + ADP + H(+) [RHEA:12709]
  1-octadecanoyl-2-(5Z,8Z,11Z,14Z)-eicosatetraenoyl-sn-glycero-3-phospho-1D-myo-inositol 4,5-bisphosphate + ATP = 1-octadecanoyl-2-(5Z,8Z,11Z,14Z-eicosatetraenoyl)-sn-glycero-3-phospho-(1D-myo-inositol 3,4,5-triphosphate) + ADP + H(+) [RHEA:43396]
  1,2-dioctanoyl-sn-glycero-3-phospho-(1D-myo-inositol-4,5-bisphosphate) + ATP = 1,2-dioctanoyl-sn-glycero-3-phospho-(1D-myo-inositol-3,4,5-trisphosphate) + ADP + H(+) [RHEA:55632]
Member: phosphatidylinositol-4,5-bisphosphate 3-kinase (EC 2.7.1.153); non-specific serine/threonine protein kinase (EC 2.7.11.1). Genes: ENSAMXG00000001526.2 (W5K1U1)
  a 1,2-diacyl-sn-glycero-3-phospho-(1D-myo-inositol-4,5-bisphosphate) + ATP = a 1,2-diacyl-sn-glycero-3-phospho-(1D-myo-inositol-3,4,5-trisphosphate) + ADP + H(+) [RHEA:21292]
  L-seryl-[protein] + ATP = O-phospho-L-seryl-[protein] + ADP + H(+) [RHEA:17989]
  1-octadecanoyl-2-(5Z,8Z,11Z,14Z)-eicosatetraenoyl-sn-glycero-3-phospho-1D-myo-inositol 4,5-bisphosphate + ATP = 1-octadecanoyl-2-(5Z,8Z,11Z,14Z-eicosatetraenoyl)-sn-glycero-3-phospho-(1D-myo-inositol 3,4,5-triphosphate) + ADP + H(+) [RHEA:43396]
Member: phosphatidylinositol-4,5-bisphosphate 3-kinase (EC 2.7.1.153); non-specific serine/threonine protein kinase (EC 2.7.11.1); phosphatidylinositol 3-kinase (EC 2.7.1.137). Genes: ENSAMXG00000009771.2 (W5KR52)
  a 1,2-diacyl-sn-glycero-3-phospho-(1D-myo-inositol-4,5-bisphosphate) + ATP = a 1,2-diacyl-sn-glycero-3-phospho-(1D-myo-inositol-3,4,5-trisphosphate) + ADP + H(+) [RHEA:21292]
  L-seryl-[protein] + ATP = O-phospho-L-seryl-[protein] + ADP + H(+) [RHEA:17989]
  1-octadecanoyl-2-(5Z,8Z,11Z,14Z)-eicosatetraenoyl-sn-glycero-3-phospho-1D-myo-inositol 4,5-bisphosphate + ATP = 1-octadecanoyl-2-(5Z,8Z,11Z,14Z-eicosatetraenoyl)-sn-glycero-3-phospho-(1D-myo-inositol 3,4,5-triphosphate) + ADP + H(+) [RHEA:43396]
  a 1,2-diacyl-sn-glycero-3-phospho-(1D-myo-inositol) + ATP = a 1,2-diacyl-sn-glycero-3-phospho-(1D-myo-inositol-3-phosphate) + ADP + H(+) [RHEA:12709]
  1,2-dioctanoyl-sn-glycero-3-phospho-(1D-myo-inositol-4,5-bisphosphate) + ATP = 1,2-dioctanoyl-sn-glycero-3-phospho-(1D-myo-inositol-3,4,5-trisphosphate) + ADP + H(+) [RHEA:55632]
